Hexose metabolism in Mucor ambiguus

Class: Carbohydrate metabolism. Proteins placed by automatic annotation (unreviewed entries).

Member: aldose 1-epimerase (EC 5.1.3.3). Genes: MAM1_0034d02575 (A0A0C9M7T3)
  alpha-D-glucose = beta-D-glucose [RHEA:10264]
